L-lysine biosynthesis via DAP pathway in Mycolicibacterium anyangense

Class: Amino-acid biosynthesis. Proteins placed by automatic annotation (unreviewed entries).

Sub-pathway: (S)-tetrahydrodipicolinate from L-aspartate
Step 1 of 4: aspartate kinase (EC 2.7.2.4). Genes: ask (MANY_35000, A0A6N4WCP9)
  L-aspartate + ATP = 4-phospho-L-aspartate + ADP [RHEA:23776]
Step 2 of 4: aspartate-semialdehyde dehydrogenase (EC 1.2.1.11). Genes: asd (MANY_34990, A0A6N4WDW8)
  L-aspartate 4-semialdehyde + phosphate + NADP(+) = 4-phospho-L-aspartate + NADPH + H(+) [RHEA:24284]
Step 3 of 4: 4-hydroxy-tetrahydrodipicolinate synthase (EC 4.3.3.7). Genes: dapA (MANY_06660, A0A6N4W2V5)
  L-aspartate 4-semialdehyde + pyruvate = (2S,4S)-4-hydroxy-2,3,4,5-tetrahydrodipicolinate + H2O + H(+) [RHEA:34171]
Step 4 of 4: 4-hydroxy-tetrahydrodipicolinate reductase (EC 1.17.1.8). Genes: dapB_1 (MANY_06460, A0A6N4W2T8)
  (S)-2,3,4,5-tetrahydrodipicolinate + NADP(+) + H2O = (2S,4S)-4-hydroxy-2,3,4,5-tetrahydrodipicolinate + NADPH + H(+) [RHEA:35331]
  (S)-2,3,4,5-tetrahydrodipicolinate + NAD(+) + H2O = (2S,4S)-4-hydroxy-2,3,4,5-tetrahydrodipicolinate + NADH + H(+) [RHEA:35323]

Sub-pathway: LL-2,6-diaminopimelate from (S)-tetrahydrodipicolinate (succinylase route)
Step 1 of 3: 2,3,4,5-tetrahydropyridine-2,6-dicarboxylate N-succinyltransferase (EC 2.3.1.117). Genes: dapD (MANY_25410, A0A6N4WAX5)
  (S)-2,3,4,5-tetrahydrodipicolinate + succinyl-CoA + H2O = (S)-2-succinylamino-6-oxoheptanedioate + CoA [RHEA:17325]

Sub-pathway: DL-2,6-diaminopimelate from LL-2,6-diaminopimelate
Step 1 of 1: diaminopimelate epimerase (EC 5.1.1.7). Genes: dapF (MANY_06990, A0A6N4W5Q0)
  (2S,6S)-2,6-diaminopimelate = meso-2,6-diaminopimelate [RHEA:15393]

Sub-pathway: L-lysine from DL-2,6-diaminopimelate
Step 1 of 1: diaminopimelate decarboxylase (EC 4.1.1.20). Genes: lysA_1 (MANY_10320, A0A6N4W4U3), lysA_2 (MANY_22990, A0A6N4WA78)
  meso-2,6-diaminopimelate + H(+) = L-lysine + CO2 [RHEA:15101]
